Galactose metabolism in Sphingomonas hengshuiensis WHSC 8
Subsystem of EMBL GEMs Sphingomonas hengshuiensis WHSC 8, a genome-scale metabolic model of Sphingomonas hengshuiensis WHSC 8. It holds 3 reactions.
The model file names no subsystems; reactions are grouped by the subsystem or pathway that their identifiers have in BiGG, VMH, KEGG or MetaCyc, so a group may be only a fragment of its pathway.

1. Galactose 1 phosphate uridylyltransferase, EC 2.7.7.64
   Alpha-D-Galactose 1-phosphate + H+ + UTP <=> Diphosphate + UDPgalactose  (cytosol)

2. Beta-glucuronidase (tryptophanyl)
   H2O + Tryptophanyl-beta-D-glucuronide => D-Glucuronate + H+ + L-Tryptophan  (cytosol)

3. Glucuronosyltransferase (tryptophanyl)
   L-Tryptophan + UDP-D-glucuronate <=> UDP + Tryptophanyl-beta-D-glucuronide  (cytosol)